A KEGG organism pathway
Organism: Tunturiibacter empetritectus (Prokaryotes > Bacteria > Acidobacteriota > Tunturiibacter)
Derived from the reference map by orthology, which does not show that the pathway is active here.
Only part of this genome's gene assignments is listed here.

Interactions and regulation (reference wiring, genes placed by orthology):
- Orthophosphate is linked to the complex of pstA + pstC + pstS (relation type not given).
- Molybdate is linked to modA (relation type not given).
- Lipopolysaccharide is linked to lptB (relation type not given).
- Betaine/Choline/L-Proline is linked to RBB75_20030 [opuC] (relation type not given).
- AI-2/D-Ribose/D-Xylose is linked to RBB75_09435 [rbsB]/RBB75_14845 [rbsB] (relation type not given).

Genes:
- modA (RBB75_01260): molybdate transport system substrate-binding protein [K02020]
- pstC (RBB75_16870): phosphate transport system permease protein [K02037]
- pstA (RBB75_16875): phosphate transport system permease protein [K02038]
- pstS (RBB75_14060): phosphate transport system substrate-binding protein [K02040]
- pstS (RBB75_16865): phosphate transport system substrate-binding protein [K02040]
- pstS (RBB75_20730): phosphate transport system substrate-binding protein [K02040]
- RBB75_20030: glycine betaine ABC transporter substrate-binding protein [K05845]
- lptB (RBB75_02930): lipopolysaccharide export system ATP-binding protein [K06861; EC 7.5.2.5]
- RBB75_09435: substrate-binding domain-containing protein [K10439]
- RBB75_14845: substrate-binding domain-containing protein [K10439]

The pathway described above: ABC transporters - Tunturiibacter empetritectus
KEGG pathway temp02010
Class: Environmental Information Processing > Membrane transport
